# Xylene degradation - Paraneptunicella aestuarii
KEGG pathway paew00622
Organism: Paraneptunicella aestuarii (Prokaryotes > Bacteria > other Gammaproteobacteria > Paraneptunicella)
Genes are placed on KEGG's reference pathway by orthology. The organism may not use every step.
Class: Metabolism > Xenobiotics biodegradation and metabolism

## Reactions
- 4-Hydroxy-2-oxopentanoate => Pyruvate + Acetaldehyde. Acetaldehyde + Pyruvate <=> 4-Hydroxy-2-oxopentanoate (R00750, EC 4.1.3.39). Catalysed by 4-hydroxy 2-oxovalerate aldolase: KIH87_15160.
- 2-Hydroxy-5-methyl-cis,cis-muconate <=> 2-Oxo-5-methyl-cis-muconate (R05389, EC 5.3.2.6). Catalysed by 4-oxalocrotonate tautomerase: pptA (KIH87_15835).
